AGORA2 Acidobacterium ailaaui PMMR2: Citric acid cycle
Organism: Acidobacterium ailaaui PMMR2
18 reactions and 15 genes.

1. aconitase (half-reaction A, Citrate hydro-lyase), EC 4.2.1.3
   Citrate <=> cis-Aconitate + H2O  (cytosol)
   Genes: N655_RS0107925 and unknown gene

2. aconitase (half-reaction B, Isocitrate hydro-lyase), EC 4.2.1.3
   cis-Aconitate + H2O <=> Isocitrate  (cytosol)
   Genes: N655_RS0107925 and unknown gene

3. isocitrate dehydrogenase NAD, EC 1.1.1.41
   Isocitrate + NAD+ <=> 2-Oxoglutarate + CO2 + NADH  (cytosol)
   Genes: N655_RS0102995

4. 2-oxoglutarate synthase (rev), EC 1.2.7.3
   CO2 + Reduced ferredoxin + Succinyl-CoA <=> 2-Oxoglutarate + CoA + Oxidized ferredoxin + H+  (cytosol)
   Genes: N655_RS0100730 or N655_RS0100725

5. 2-oxoglutarate dehydrogenase, EC 1.2.4.2
   2-Oxoglutarate + H+ + Thiamine diphosphate => 3-Carboxy-1-hydroxypropyl-ThPP + CO2  (cytosol)
   Genes: N655_RS0104505

6. 3-Carboxy-1-hydroxypropyl-ThPP:lipoamide, EC 1.2.4.2
   3-Carboxy-1-hydroxypropyl-ThPP + lipoamide <=> S-Succinyldihydrolipoamide + Thiamine diphosphate  (cytosol)
   Genes: N655_RS0104505

7. Oxaloacetate synthase, reversible, EC 2.3.3.1, 2.3.3.3, 4.1.3.7
   Citrate + CoA + H+ <=> Acetyl-CoA + H2O + Oxaloacetate  (cytosol)
   Genes: N655_RS0111325

8. Malate Dehydrogenase, EC 1.1.1.299, 1.1.1.37
   L-malate + NAD+ <=> H+ + NADH + Oxaloacetate  (cytosol)
   Genes: N655_RS0114505

9. phosphoenolpyruvate carboxykinase, EC 4.1.1.49
   ATP + Oxaloacetate => ADP + CO2 + Phosphoenolpyruvate  (cytosol)
   Genes: N655_RS0115205

10. succinate dehyrdogenase, EC 1.3.99.1
   FADH2 + Ubiquinone-8 <=> FAD + Ubiquinol-8  (cytosol)
   Genes: N655_RS0115355 and N655_RS0115360

11. fumarate reductase, EC 1.3.99.1
   Fumarate + Menaquinol 8 => Menaquinone 8 + Succinate  (cytosol)
   Genes: N655_RS0115355 or (N655_RS0115355 and N655_RS0115360)

12. succinate dehydrogenase, EC 1.3.5.2
   FAD + Succinate <=> FADH2 + Fumarate  (cytosol)
   Genes: N655_RS0115360 and N655_RS0115355 and unknown gene

13. fumarate reductase, EC 1.3.99.1
   2-Demethylmenaquinol 8 + Fumarate => 2-Demethylmenaquinone 8 + Succinate  (cytosol)
   Genes: N655_RS0115355 or (N655_RS0115355 and N655_RS0115360)

14. succinate dehydrogenase (irreversible), EC 1.3.5.2
   Ubiquinone-8 + Succinate => Fumarate + Ubiquinol-8  (cytosol)
   Genes: N655_RS0115355 or (N655_RS0115360 and N655_RS0115355)

15. fumarate reductase, EC 1.3.99.1
   Fumarate + Ubiquinol-8 => Ubiquinone-8 + Succinate  (cytosol)

16. succinyl-CoA synthetase (ADP-forming), EC 6.2.1.5
   ATP + CoA + Succinate <=> ADP + phosphate + Succinyl-CoA  (cytosol)
   Genes: N655_RS0115815 and N655_RS0115810

17. Fumarase, EC 4.2.1.2
   Fumarate + H2O <=> L-malate  (cytosol)
   Genes: N655_RS0104135 or N655_RS0104130

18. malic enzyme (NAD), EC 1.1.1.38
   L-malate + NAD+ => CO2 + NADH + Pyruvate  (cytosol)
   Genes: N655_RS0108670